# Coenzyme metabolism > phylloquinone biosynthesis > multifunctional phylloquinone biosynthesis protein (PHYLLO)

Organism: Punica granatum
Source: MapMan bin assignment (PLAZA 5.0)

Genes assigned to this bin (1):
- PGR119G1138

Identifier: 7.14.3
Parent bin: Coenzyme metabolism > phylloquinone biosynthesis
